Organism: Arabidopsis thaliana
Source: MapMan bin assignment (MapMan store resource 532)

Genes assigned to this bin (2):
- AT2G30050 (transducin family protein / WD-40 repeat family protein)
- AT3G01340 (Transducin/WD40 repeat-like superfamily protein)

MapMan bin: Vesicle trafficking > anterograde trafficking > Coat protein II (COPII) coatomer machinery > coat protein complex > scaffolding component Sec13
Identifier: 22.1.1.1.1
Parent bin: Vesicle trafficking > anterograde trafficking > Coat protein II (COPII) coatomer machinery > coat protein complex
